Organism: Marispirochaeta aestuarii. Proteins placed by automatic annotation (unreviewed entries).

Sub-pathway: L-histidine from 5-phospho-alpha-D-ribose 1-diphosphate
Step 1 of 9: ATP phosphoribosyltransferase (EC 2.4.2.17). Genes: B4O97_00680 (A0A1Y1S3R1)
  1-(5-phospho-beta-D-ribosyl)-ATP + diphosphate = 5-phospho-alpha-D-ribose 1-diphosphate + ATP [RHEA:18473]
Step 2 of 9: phosphoribosyl-ATP diphosphatase (EC 3.6.1.31). Genes: hisE (B4O97_10850, A0A1Y1RX16)
  1-(5-phospho-beta-D-ribosyl)-ATP + H2O = 1-(5-phospho-beta-D-ribosyl)-5'-AMP + diphosphate + H(+) [RHEA:22828]
Step 3 of 9: phosphoribosyl-AMP cyclohydrolase (EC 3.5.4.19); phosphoribosyl-ATP diphosphatase (EC 3.6.1.31). Genes: hisI (B4O97_10340, A0A1Y1RXX9)
  1-(5-phospho-beta-D-ribosyl)-5'-AMP + H2O = 1-(5-phospho-beta-D-ribosyl)-5-[(5-phospho-beta-D-ribosylamino)methylideneamino]imidazole-4-carboxamide [RHEA:20049]
  1-(5-phospho-beta-D-ribosyl)-ATP + H2O = 1-(5-phospho-beta-D-ribosyl)-5'-AMP + diphosphate + H(+) [RHEA:22828]
Step 5 of 9: imidazole glycerol-phosphate synthase (EC 4.3.2.10). Genes: hisF (B4O97_16060, A0A1Y1RUG6)
  5-[(5-phospho-1-deoxy-D-ribulos-1-ylimino)methylamino]-1-(5-phospho-beta-D-ribosyl)imidazole-4-carboxamide + L-glutamine = D-erythro-1-(imidazol-4-yl)glycerol 3-phosphate + 5-amino-1-(5-phospho-beta-D-ribosyl)imidazole-4-carboxamide + L-glutamate + H(+) [RHEA:24793]
Step 5 of 9: imidazole glycerol-phosphate synthase (EC 4.3.2.10); glutaminase (EC 3.5.1.2). Genes: hisH (B4O97_16065, A0A1Y1RUH2)
  5-[(5-phospho-1-deoxy-D-ribulos-1-ylimino)methylamino]-1-(5-phospho-beta-D-ribosyl)imidazole-4-carboxamide + L-glutamine = D-erythro-1-(imidazol-4-yl)glycerol 3-phosphate + 5-amino-1-(5-phospho-beta-D-ribosyl)imidazole-4-carboxamide + L-glutamate + H(+) [RHEA:24793]
  L-glutamine + H2O = L-glutamate + NH4(+) [RHEA:15889]
Step 6 of 9: imidazoleglycerol-phosphate dehydratase (EC 4.2.1.19). Genes: hisB (B4O97_00675, A0A1Y1S444)
  D-erythro-1-(imidazol-4-yl)glycerol 3-phosphate = 3-(imidazol-4-yl)-2-oxopropyl phosphate + H2O [RHEA:11040]
Step 7 of 9: histidinol-phosphate transaminase (EC 2.6.1.9). Genes: hisC (B4O97_14555, A0A1Y1RWI7)
  L-histidinol phosphate + 2-oxoglutarate = 3-(imidazol-4-yl)-2-oxopropyl phosphate + L-glutamate [RHEA:23744]
Step 8 of 9: histidinol-phosphatase (EC 3.1.3.15). Genes: B4O97_02525 (A0A1Y1S259)
  L-histidinol phosphate + H2O = L-histidinol + phosphate [RHEA:14465]

Pathway: L-histidine biosynthesis (amino-acid biosynthesis) in Marispirochaeta aestuarii.
